One subsystem of EMBL GEMs Nocardia niwae NBRC 108934 DSM 45340, a genome-scale metabolic model of Nocardia niwae NBRC 108934 DSM 45340: 8 reactions and 9 genes.
The model file names no subsystems; reactions are grouped by the subsystem or pathway that their identifiers have in BiGG, VMH, KEGG or MetaCyc, so a group may be only a fragment of its pathway.

- Isocitrate → Glyoxylate + Succinate in the cytosol. Isocitrate lyase (EC 4.1.3.1), encoded by WP_063017440.1.
- Acetyl-CoA + Glyoxylate + H2O → CoA + H+ + L-Malate in the cytosol. Malate synthase (EC 2.3.3.9), encoded by WP_063019931.1.
- L-Malate + NAD+ → CO2 + NADH + Pyruvate in the cytosol. Malic enzyme (NAD) (EC 1.1.1.39), encoded by WP_063022011.1.
- L-Malate + NADP+ → CO2 + NADPH + Pyruvate in the cytosol. Malic enzyme (NADP) (EC 1.1.1.40), encoded by WP_063022011.1.
- H2O + Diphosphate → H+ + 2 Phosphate in the cytosol. Inorganic diphosphatase (EC 3.6.1.1), encoded by WP_063017335.1 or WP_063022294.1 or WP_084488788.1 or WP_084489017.1.
- H2O + Inorganic triphosphate → H+ + Phosphate + Diphosphate in the cytosol. Inorganic triphosphatase (EC 3.6.1.25), encoded by WP_063017335.1.
- CO2 + H2O + Phosphoenolpyruvate → H+ + Oxaloacetate + Phosphate in the cytosol. Phosphoenolpyruvate carboxylase (EC 4.1.1.31), encoded by WP_063022523.1.
- ATP + Oxaloacetate → ADP + CO2 + Phosphoenolpyruvate in the cytosol. Phosphoenolpyruvate carboxykinase (EC 4.1.1.49), encoded by WP_063016593.1.

Subsystem: Anaplerotic Reactions